Thiamine diphosphate biosynthesis in Pseudomonas savastanoi pv. phaseolicola 1448A

Class: Cofactor biosynthesis. Proteins placed by automatic annotation (unreviewed entries).

Sub-pathway: thiamine diphosphate from thiamine phosphate
Step 1 of 1: thiamine-phosphate kinase (EC 2.7.4.16). Genes: thiL (PSPPH_4502, Q48DC3)
  thiamine phosphate + ATP = thiamine diphosphate + ADP [RHEA:15913]

Not placed at a step:
Member: tRNA uracil 4-sulfurtransferase (EC 2.8.1.4). Genes: thiI (PSPPH_4846, Q48CF4)
  [ThiI sulfur-carrier protein]-S-sulfanyl-L-cysteine + a uridine in tRNA + 2 reduced [2Fe-2S]-[ferredoxin] + ATP + H(+) = [ThiI sulfur-carrier protein]-L-cysteine + a 4-thiouridine in tRNA + 2 oxidized [2Fe-2S]-[ferredoxin] + AMP + diphosphate [RHEA:24176]
  [ThiS sulfur-carrier protein]-C-terminal Gly-Gly-AMP + S-sulfanyl-L-cysteinyl-[cysteine desulfurase] + AH2 = [ThiS sulfur-carrier protein]-C-terminal-Gly-aminoethanethioate + L-cysteinyl-[cysteine desulfurase] + A + AMP + 2 H(+) [RHEA:43340]
Other members. Genes: PSPPH_4382 (Q48DP3), thiO (PSPPH_0732, Q48NJ5)
